Subunit: PTPRN2
Organism: Homo sapiens

Predicted complexes listed under this subunit:
1. PTPRN, PTPRN2 [hu.MAP2]
2. PLA2G7, PTPRN, PTPRN2 [hu.MAP2]